Organism: Brassica napus
Source: MapMan bin assignment (PLAZA 5.0)

Genes assigned to this bin (4):
A09p58480, A04p15940, C08p41780, C04p50400

MapMan bin: Carbohydrate metabolism > plastidial glycolysis > triosephosphate isomerase
Identifier: 3.12.3
Parent bin: Carbohydrate metabolism > plastidial glycolysis
